MapMan bin: Cell cycle organisation > mitosis and meiosis > metaphase to anaphase transition > Anaphase-Promoting Complex/Cyclosome (APC/C)-dependent ubiquitination > APC/C E3 ubiquitin protein ligase complex > catalytic core subcomplex > component APC10
Species: Allium sativum
Database: MapMan bin assignment (PLAZA 5.0)
Identifier: 13.3.3.1.1.3.2
Parent bin: Cell cycle organisation > mitosis and meiosis > metaphase to anaphase transition > Anaphase-Promoting Complex/Cyclosome (APC/C)-dependent ubiquitination > APC/C E3 ubiquitin protein ligase complex > catalytic core subcomplex

Genes assigned to this bin (1):
- Asa1G00727
